LPS lipid A biosynthesis in Nonomuraea solani

Class: Bacterial outer membrane biogenesis. Proteins placed by automatic annotation (unreviewed entries).

Member: UDP-N-acetylglucosamine diphosphorylase (EC 2.7.7.23); glucosamine-1-phosphate N-acetyltransferase (EC 2.3.1.157). Genes: glmU (SAMN05444920_112240, A0A1H6EMN5)
  N-acetyl-alpha-D-glucosamine 1-phosphate + UTP + H(+) = UDP-N-acetyl-alpha-D-glucosamine + diphosphate [RHEA:13509]
  alpha-D-glucosamine 1-phosphate + acetyl-CoA = N-acetyl-alpha-D-glucosamine 1-phosphate + CoA + H(+) [RHEA:13725]
